coenzyme A biosynthesis II (eukaryotic) in Corynebacterium pseudopelargi
Subsystem of Corynebacterium-Pseudopelargi (paromita98/RECONSTRUCTION-OF-GENOME-SCALE-METABOLIC-MODEL), a genome-scale metabolic model of Corynebacterium pseudopelargi. It holds 3 reactions and 1 gene.

reaction | equation | compartment | EC | gene rule | PMID
N-[(R)-4'-Phosphopantothenoyl]-L-cysteine carboxy-lyase | H+ + (R)-4'-Phosphopantothenoyl-L-cysteine → CO2 + Phosphopantetheine | cytosol | 4.1.1.36 | NZ_CP033898_1_1119406_1120632 | -
ATP:pantetheine-4'-phosphate adenylyltransferase | ATP + Phosphopantetheine ⇌ PPi + Dephospho-CoA | cytosol | 2.7.7.3 | - | -
ATP:dephospho-CoA 3'-phosphotransferase | ATP + Dephospho-CoA → H+ + ADP + CoA | cytosol | 2.7.1.24 | - | -